Organism: Listeria grayi DSM 20601. Proteins placed by automatic annotation (unreviewed entries).

Sub-pathway: 2-amino-4-hydroxy-6-hydroxymethyl-7,8-dihydropteridine diphosphate from 7,8-dihydroneopterin triphosphate
Step 3 of 4: dihydroneopterin aldolase (EC 4.1.2.25). Genes: folB (HMPREF0556_10095, D7UUH0)
  7,8-dihydroneopterin = 6-hydroxymethyl-7,8-dihydropterin + glycolaldehyde [RHEA:10540]
Step 4 of 4: 2-amino-4-hydroxy-6-hydroxymethyldihydropteridine diphosphokinase (EC 2.7.6.3). Genes: folK (HMPREF0556_10094, D7UUG9)
  6-hydroxymethyl-7,8-dihydropterin + ATP = (7,8-dihydropterin-6-yl)methyl diphosphate + AMP + H(+) [RHEA:11412]

Sub-pathway: 7,8-dihydrofolate from 2-amino-4-hydroxy-6-hydroxymethyl-7,8-dihydropteridine diphosphate and 4-aminobenzoate
Step 1 of 2: dihydropteroate synthase (EC 2.5.1.15). Genes: folP (HMPREF0556_10096, D7UUH1)
  (7,8-dihydropterin-6-yl)methyl diphosphate + 4-aminobenzoate = 7,8-dihydropteroate + diphosphate [RHEA:19949]

Sub-pathway: 5,6,7,8-tetrahydrofolate from 7,8-dihydrofolate
Step 1 of 1: dihydrofolate reductase (EC 1.5.1.3). Genes: folA (HMPREF0556_11152, D7UY41)
  (6S)-5,6,7,8-tetrahydrofolate + NADP(+) = 7,8-dihydrofolate + NADPH + H(+) [RHEA:15009]

Pathway: tetrahydrofolate biosynthesis (cofactor biosynthesis) in Listeria grayi DSM 20601.
